Inorganic Ion Transport and Metabolism in Paraburkholderia caballeronis TNe 841
Subsystem of EMBL GEMs Paraburkholderia caballeronis TNe 841, a genome-scale metabolic model of Paraburkholderia caballeronis TNe 841. It holds 41 reactions and 37 genes.
The model file names no subsystems; reactions are grouped by the subsystem or pathway that their identifiers have in BiGG, VMH, KEGG or MetaCyc, so a group may be only a fragment of its pathway.

reaction | equation | compartment | EC | gene rule | PMID
ASR: Arsenate reductase | Arsenate + 2 Reduced glutathione => Arsenite + Oxidized glutathione + H2O | cytosol | 1.20.4.1 | WP_090548646.1 | -
CLt3_2pp: Chloride transport out via proton antiport (2:1) (periplasm) | H+ [cytosol] + 2 Chloride [periplasm] => 2 Chloride [cytosol] + H+ [periplasm] | several | - | WP_090542930.1 or WP_090543505.1 or WP_090544075.1 | -
COBALT2t3pp: Cobalt (Co+2) transport out via proton antiport (periplasm) | Co2+ [cytosol] + H+ [periplasm] => H+ [cytosol] + Co2+ [periplasm] | several | - | WP_090541022.1 or WP_090544832.1 or WP_090546852.1 | -
CU1Opp: Cuprous Oxidase (Cu+1) | 4 Cu+ + 4 H+ + O2 => 4 Cu2+ + 2 H2O | periplasm | 1.16.3 | WP_090542740.1 | -
CU2abcpp: Copper (Cu+2) ABC transporter (periplasm) | ATP [cytosol] + Cu2+ [cytosol] + H2O [cytosol] => ADP [cytosol] + H+ [cytosol] + Phosphate [cytosol] + Cu2+ [periplasm] | several | 3.6.3.4 | WP_090548304.1 | -
FDMO: FMNH2-dependent monooxygenase | Reduced FMN + Isethionic acid + O2 => FMN + Glycolaldehyde + H+ + H2O + Sulfite | cytosol | 1.14.14.5 | WP_090544626.1 | -
FDMO2: FMNH2-dependent monooxygenase (methanesulfonate) | Reduced FMN + Methanesulfonate + O2 => Formaldehyde + FMN + H+ + H2O + Sulfite | cytosol | 1.14.14.5 | WP_090544626.1 | -
FDMO3: FMNH2-dependent monooxygenase (ethanesulfonate) | Ethanesulfonate + Reduced FMN + O2 => Acetaldehyde + FMN + H+ + H2O + Sulfite | cytosol | - | WP_090544626.1 | -
FDMO4: FMNH2-dependent monooxygenase (butanesulfonate) | Butanesulfonate + Reduced FMN + O2 => Butanal + FMN + H+ + H2O + Sulfite | cytosol | 1.14.14.5 | WP_090544626.1 | -
FDMO6: FMNH2-dependent monooxygenase (sulfoacetate) | Reduced FMN + O2 + Sulfoacetate => FMN + Glyoxylate + H+ + H2O + Sulfite | cytosol | - | WP_090544626.1 | -
FEENTERabcpp: Fe-enterobactin transport via ABC system (periplasm) | ATP [cytosol] + H2O [cytosol] + Fe-enterobactin [periplasm] => ADP [cytosol] + Fe-enterobactin [cytosol] + H+ [cytosol] + Phosphate [cytosol] | several | 3.6.3.34 | - | -
FEENTERR3: Fe-enterobactin reduction (Fe(III)-unloading) | 2 Fe-enterobactin + Reduced riboflavin => 2 Enterochelin + 2 Fe2+ + 2 H+ + Riboflavin | cytosol | - | - | -
ENTERGLCT1: Glycosyl transferase | Enterochelin + UDPglucose => H+ + UDP + Enterobactin monoglycosylated | cytosol | - | - | -
ENTERGLCT2: Glycosyl transferase | UDPglucose + Enterobactin monoglycosylated => H+ + UDP + Salmochelin-S4 | cytosol | - | - | -
FE2t3pp: Iron (Fe+2) transport out via proton antiport (periplasm) | Fe2+ [cytosol] + H+ [periplasm] => H+ [cytosol] + Fe2+ [periplasm] | several | - | WP_090541022.1 | -
FE2abcpp: Iron (II) transport via ABC system (periplasm) | ATP [cytosol] + H2O [cytosol] + Fe2+ [periplasm] => ADP [cytosol] + Fe2+ [cytosol] + H+ [cytosol] + Phosphate [cytosol] | several | - | WP_090542570.1 | -
FE2t2pp: Iron (II) transport in via proton symport (periplasm) | Fe2+ [periplasm] + H+ [periplasm] => Fe2+ [cytosol] + H+ [cytosol] | several | - | WP_090547261.1 | -
FEROpp: Ferroxidase | 4 Fe2+ + 4 H+ + O2 => 4 Fe3+ + 2 H2O | periplasm | 1.16.3.1 | WP_090542740.1 | -
FEENTERtex: Enterochelin transport (secretion periplasm) | Enterochelin [periplasm] + H+ [periplasm] => H+ [cytosol] + Enterochelin [extracellular space] | several | - | WP_090543298.1 or WP_090552993.1 | -
HG2t3pp: Mercury (Hg+2) transport out via proton antiport (periplasm) | Hg2+ [cytosol] + H+ [periplasm] => H+ [cytosol] + Hg2+ [periplasm] | several | - | WP_090541022.1 | -
MG2uabcpp: Magnesium (Mg+2) ABC transporter (ubtake, periplasm) | ATP [cytosol] + H2O [cytosol] + Magnesium [periplasm] => ADP [cytosol] + H+ [cytosol] + Magnesium [cytosol] + Phosphate [cytosol] | several | 3.6.3.2 | WP_090549756.1 | -
MN2t3pp: Manganese (Mn+2) transport out via proton antiport (periplasm) | Mn2+ [cytosol] + H+ [periplasm] => H+ [cytosol] + Mn2+ [periplasm] | several | - | WP_090541022.1 or WP_090544832.1 or WP_090546852.1 | -
MOBDabcpp: Molybdate transport via ABC system (periplasm) | ATP [cytosol] + H2O [cytosol] + Molybdate [periplasm] => ADP [cytosol] + H+ [cytosol] + Molybdate [cytosol] + Phosphate [cytosol] | several | 3.6.3.29 | WP_090544608.1 and WP_090544609.1 and WP_090544610.1 and WP_090544611.1 | -
N2Otpp: Nitrious oxide transport (diffusion) | Nitrous oxide [periplasm] <=> Nitrous oxide [cytosol] | several | - | none (spontaneous) | -
NAt3pp: Sodium transport out via proton antiport (cytoplasm to periplasm) | Sodium [cytosol] + H+ [periplasm] => H+ [cytosol] + Sodium [periplasm] | several | - | WP_090542871.1 | -
NH4tpp: Ammonia reversible transport (periplasm) | Ammonium [periplasm] <=> Ammonium [cytosol] | several | - | WP_090544763.1 or WP_090546547.1 (can also be spontaneous) | -
NI2t3pp: Nickle (Ni+2) transport out via proton antiport (periplasm) | Nickel [cytosol] + H+ [periplasm] => H+ [cytosol] + Nickel [periplasm] | several | - | WP_090541022.1 or WP_090544832.1 or WP_090546852.1 | -
NO2t2rpp: Nitrite transport in via proton symport, reversible (periplasm) | H+ [periplasm] + Nitrite [periplasm] <=> H+ [cytosol] + Nitrite [cytosol] | several | - | - | -
NOtpp: NO transport (diffusion) | Nitric oxide [periplasm] <=> Nitric oxide [cytosol] | several | - | none (spontaneous) | -
O2tpp: O2 transport via diffusion (periplasm) | O2 [periplasm] <=> O2 [cytosol] | several | - | none (spontaneous) | -
PIt2rpp: Phosphate reversible transport via symport (periplasm) | H+ [periplasm] + Phosphate [periplasm] <=> H+ [cytosol] + Phosphate [cytosol] | several | - | WP_090544591.1 or WP_090549318.1 | -
PIuabcpp: Phosphate transport via ABC system (uptake, periplasm) | ATP [cytosol] + H2O [cytosol] + Phosphate [periplasm] => ADP [cytosol] + H+ [cytosol] + 2 Phosphate [cytosol] | several | 3.6.3.27 | WP_090543298.1 and WP_090543300.1 and WP_090543302.1 and WP_090543304.1 | -
SALCHS4tex: Salmochelin S4 transport secretion periplasm | H+ [periplasm] + Salmochelin-S4 [periplasm] => H+ [cytosol] + Salmochelin-S4 [extracellular space] | several | - | - | -
SULabcpp: Sulfate transport via ABC system (periplasm) | ATP [cytosol] + H2O [cytosol] + Sulfate [periplasm] => ADP [cytosol] + H+ [cytosol] + Phosphate [cytosol] + Sulfate [cytosol] | several | 3.6.3.25 | (WP_090543413.1 and WP_090544608.1 and WP_090546881.1 and WP_090549732.1) or (WP_090544608.1 and WP_090544609.1 and WP_090544610.1 and WP_090544611.1) | -
TSULabcpp: Thiosulfate transport via ABC system (periplasm) | ATP [cytosol] + H2O [cytosol] + Thiosulfate [periplasm] => ADP [cytosol] + H+ [cytosol] + Phosphate [cytosol] + Thiosulfate [cytosol] | several | 3.6.3.25 | WP_090544608.1 and WP_090544609.1 and WP_090544610.1 and WP_090544611.1 | -
ZN2t3pp: Zinc (Zn+2) transport out via proton antiport (periplasm) | Zinc [cytosol] + H+ [periplasm] => H+ [cytosol] + Zinc [periplasm] | several | - | WP_090541022.1 or WP_090544832.1 or WP_090546852.1 | -
CD2t3pp: Cadmium (Cd+2) transport out via proton antiport (periplasm) | Cadmium [cytosol] + H+ [periplasm] => H+ [cytosol] + Cadmium [periplasm] | several | - | WP_090541022.1 or WP_090544832.1 or WP_090546852.1 | -
CD2tpp: Cadmium (+2) transport in via permease (no H+) | Cadmium [periplasm] => Cadmium [cytosol] | several | - | - | -
Kabcpp: Potassium ABC transporter (periplasm) | ATP [cytosol] + H2O [cytosol] + Potassium [periplasm] => ADP [cytosol] + H+ [cytosol] + Potassium [cytosol] + Phosphate [cytosol] | several | 3.6.3.12 | WP_090545724.1 and WP_090545725.1 and WP_090545727.1 | -
Kt3pp: Potassium transport out via proton antiport (periplasm) | Potassium [cytosol] + H+ [periplasm] => H+ [cytosol] + Potassium [periplasm] | several | - | WP_090542871.1 or WP_090543010.1 or WP_090546421.1 | -
Kt2pp: Potassium transport in via proton symport (periplasm) | H+ [periplasm] + Potassium [periplasm] => H+ [cytosol] + Potassium [cytosol] | several | - | WP_090543755.1 or WP_090549865.1 | -